# Lipid metabolism > fatty acid biosynthesis > plastidial fatty acid synthase (ptFAS) system > elongation of exogenous fatty acid chains

Organism: Lonicera japonica
Source: MapMan bin assignment (PLAZA 5.0)

Lipid metabolism > fatty acid biosynthesis > plastidial fatty acid synthase (ptFAS) system > elongation of exogenous fatty acid chains > medium-chain acyl-ACP synthetase (1):
Lj3C353G5

Identifier: 5.1.4.6
Parent bin: Lipid metabolism > fatty acid biosynthesis > plastidial fatty acid synthase (ptFAS) system
Child terms with annotated genes: Lipid metabolism > fatty acid biosynthesis > plastidial fatty acid synthase (ptFAS) system > elongation of exogenous fatty acid chains > medium-chain acyl-ACP synthetase (1)
